Pathway: Taurine and hypotaurine metabolism - Corylus avellana (European hazelnut)
KEGG pathway cave00430
Organism: Corylus avellana (European hazelnut) (Eukaryotes > Plants > Eudicots > Birch family)
Genes are placed on KEGG's reference pathway by orthology. The organism may not use every step.
Class: Metabolism > Metabolism of other amino acids

## Reactions
- L-Cysteate => Taurine. L-Cysteate <=> Taurine + CO2 (R01682, EC 4.1.1.15). Catalysed by glutamate decarboxylase: 132178816, 132182523, 132184820, 132184822.
- Taurine => 5-L-Glutamyl-taurine. (5-L-Glutamyl)-peptide + Taurine <=> Peptide + 5-L-Glutamyl-taurine (R01687, EC 2.3.2.2). Catalysed by gamma-glutamyltranspeptidase / glutathione hydrolase / leukotriene-C4 hydrolase: GGT4 (132165567), 132165674, 132171829.
- 3-Sulfino-L-alanine => Hypotaurine. 3-Sulfino-L-alanine <=> Hypotaurine + CO2 (R02466, EC 4.1.1.15). Catalysed by glutamate decarboxylase: 132178816, 132182523, 132184820, 132184822.
- Hypotaurine => Taurine. Hypotaurine + NADPH + H+ + Oxygen <=> Taurine + NADP+ + H2O (R12959, EC 1.8.1.-). Catalysed by dimethylaniline monooxygenase (N-oxide forming) / hypotaurine monooxygenase: 132162820, 132163135, FMO1 (132166743), 132169658, 132169685, 132184910, 132185172, 132185578, 132185951.

## Compounds on the reference map, across all species
Pyruvate; Acetyl-CoA; L-Glutamate; 2-Oxoglutarate; Acetate; L-Alanine; Acetaldehyde; Sulfite; L-Cysteine; Acetyl phosphate; Taurine; L-Cysteate; Hypotaurine; Sulfoacetaldehyde; 3-Sulfino-L-alanine; Cysteamine; Taurocyamine; N-Phosphotaurocyamine; Taurocholate; 2-Hydroxyethanesulfonate; 5-L-Glutamyl-taurine; Aminoacetaldehyde; Sulfoacetate; Sulfoacetyl-CoA

## Related pathways
- Cysteine and methionine metabolism; Cyanoamino acid metabolism; Glutathione metabolism; Pyruvate metabolism; Sulfur metabolism
